Glycerophospholipid metabolism in Tetrapisispora phaffii (part 8 of 9)
Subsystem of ecModel_batch_curated (Yeast-Species-GEMs, ec_Tetrapisispora_phaffii_GEM), a genome-scale metabolic model of Tetrapisispora phaffii. It holds 1123 reactions and 44 genes.

reaction | equation | compartment | EC | gene rule | PMID
MLCL (2-18:1, 3-16:0, 4-18:1):PC (1-18:1, 2-16:1) acyltransferase, mitochondrial membrane | monolysocardiolipin (2-18:1, 3-16:0, 4-18:1) + phosphatidylcholine (1-18:1, 2-16:1) → cardiolipin (1-16:1, 2-18:1, 3-16:0, 4-18:1) + 1-acylglycerophosphocholine (18:1) | mitochondrial membrane | 2.3.1.23 | G8BSY4_TETPH | -
MLCL (2-18:1, 3-16:0, 4-18:1):PC (1-18:1, 2-16:1) acyltransferase, mitochondrial membrane (reversible) | cardiolipin (1-16:1, 2-18:1, 3-16:0, 4-18:1) + 1-acylglycerophosphocholine (18:1) → monolysocardiolipin (2-18:1, 3-16:0, 4-18:1) + phosphatidylcholine (1-18:1, 2-16:1) | mitochondrial membrane | 2.3.1.23 | G8BSY4_TETPH | -
MLCL (2-18:1, 3-16:0, 4-18:1):PC (1-16:1, 2-18:1) acyltransferase, mitochondrial membrane | monolysocardiolipin (2-18:1, 3-16:0, 4-18:1) + phosphatidylcholine (1-16:1, 2-18:1) → 1-acylglycerophosphocholine (16:1) + cardiolipin (1-18:1, 2-18:1, 3-16:0, 4-18:1) | mitochondrial membrane | 2.3.1.23 | G8BSY4_TETPH | -
MLCL (2-18:1, 3-16:0, 4-18:1):PC (1-16:1, 2-18:1) acyltransferase, mitochondrial membrane (reversible) | 1-acylglycerophosphocholine (16:1) + cardiolipin (1-18:1, 2-18:1, 3-16:0, 4-18:1) → monolysocardiolipin (2-18:1, 3-16:0, 4-18:1) + phosphatidylcholine (1-16:1, 2-18:1) | mitochondrial membrane | 2.3.1.23 | G8BSY4_TETPH | -
MLCL (2-18:1, 3-16:0, 4-18:1):PC (1-18:0, 2-18:1) acyltransferase, mitochondrial membrane | monolysocardiolipin (2-18:1, 3-16:0, 4-18:1) + phosphatidylcholine (1-18:0, 2-18:1) → 1-acylglycerophosphocholine (18:0) + cardiolipin (1-18:1, 2-18:1, 3-16:0, 4-18:1) | mitochondrial membrane | 2.3.1.23 | G8BSY4_TETPH | -
MLCL (2-18:1, 3-18:0, 4-16:1):PC (1-18:0, 2-18:1) acyltransferase, mitochondrial membrane (reversible) | 1-acylglycerophosphocholine (18:0) + cardiolipin (1-18:1, 2-18:1, 3-18:0, 4-16:1) → monolysocardiolipin (2-18:1, 3-18:0, 4-16:1) + phosphatidylcholine (1-18:0, 2-18:1) | mitochondrial membrane | 2.3.1.23 | G8BSY4_TETPH | -
MLCL (2-18:1, 3-16:1, 4-18:1):PC (1-18:0, 2-18:1) acyltransferase, mitochondrial membrane | monolysocardiolipin (2-18:1, 3-16:1, 4-18:1) + phosphatidylcholine (1-18:0, 2-18:1) → 1-acylglycerophosphocholine (18:0) + cardiolipin (1-18:1, 2-18:1, 3-16:1, 4-18:1) | mitochondrial membrane | 2.3.1.23 | G8BSY4_TETPH | -
MLCL (2-18:1, 3-18:1, 4-16:1):PC (1-18:0, 2-18:1) acyltransferase, mitochondrial membrane (reversible) | 1-acylglycerophosphocholine (18:0) + cardiolipin (1-18:1, 2-18:1, 3-18:1, 4-16:1) → monolysocardiolipin (2-18:1, 3-18:1, 4-16:1) + phosphatidylcholine (1-18:0, 2-18:1) | mitochondrial membrane | 2.3.1.23 | G8BSY4_TETPH | -
MLCL (1-16:0, 2-16:1, 4-16:1):PC (1-18:0, 2-18:1) acyltransferase, mitochondrial membrane | monolysocardiolipin (1-16:0, 2-16:1, 4-16:1) + phosphatidylcholine (1-18:0, 2-18:1) → cardiolipin (1-16:0, 2-16:1, 3-18:1, 4-16:1) + 1-acylglycerophosphocholine (18:0) | mitochondrial membrane | 2.3.1.23 | G8BSY4_TETPH | -
CL (1-16:0, 2-16:1, 3-18:1, 4-16:1) phospholipase (1-position), mitochondrial membrane | H2O + cardiolipin (1-16:0, 2-16:1, 3-18:1, 4-16:1) → H+ + palmitate + monolysocardiolipin (2-16:1, 3-18:1, 4-16:1) | mitochondrial membrane | 3.5.1.- | G8C1S1_TETPH | -
MLCL (1-16:0, 2-16:1, 4-16:1):PC (1-16:0, 2-18:1) acyltransferase, mitochondrial membrane (reversible) | cardiolipin (1-16:0, 2-16:1, 3-18:1, 4-16:1) + 1-acylglycerophosphocholine (16:0) → monolysocardiolipin (1-16:0, 2-16:1, 4-16:1) + phosphatidylcholine (1-16:0, 2-18:1) | mitochondrial membrane | 2.3.1.23 | G8BSY4_TETPH | -
MLCL (1-16:0, 2-16:1, 4-16:1):PC (1-16:0, 2-16:1) acyltransferase, mitochondrial membrane | monolysocardiolipin (1-16:0, 2-16:1, 4-16:1) + phosphatidylcholine (1-16:0, 2-16:1) → cardiolipin (1-16:0, 2-16:1, 3-16:1, 4-16:1) + 1-acylglycerophosphocholine (16:0) | mitochondrial membrane | 2.3.1.23 | G8BSY4_TETPH | -
CL (1-16:0, 2-16:1, 3-16:1, 4-16:1) phospholipase (1-position), mitochondrial membrane | H2O + cardiolipin (1-16:0, 2-16:1, 3-16:1, 4-16:1) → H+ + palmitate + monolysocardiolipin (2-16:1, 3-16:1, 4-16:1) | mitochondrial membrane | 3.5.1.- | G8C1S1_TETPH | -
MLCL (1-16:0, 2-16:1, 4-16:1):PC (1-16:0, 2-16:1) acyltransferase, mitochondrial membrane (reversible) | cardiolipin (1-16:0, 2-16:1, 3-16:1, 4-16:1) + 1-acylglycerophosphocholine (16:0) → monolysocardiolipin (1-16:0, 2-16:1, 4-16:1) + phosphatidylcholine (1-16:0, 2-16:1) | mitochondrial membrane | 2.3.1.23 | G8BSY4_TETPH | -
MLCL (1-16:0, 2-16:1, 4-16:1):PC (1-16:1, 2-16:1) acyltransferase, mitochondrial membrane | monolysocardiolipin (1-16:0, 2-16:1, 4-16:1) + phosphatidylcholine (1-16:1, 2-16:1) → cardiolipin (1-16:0, 2-16:1, 3-16:1, 4-16:1) + 1-acylglycerophosphocholine (16:1) | mitochondrial membrane | 2.3.1.23 | G8BSY4_TETPH | -
MLCL (1-16:0, 2-16:1, 4-16:1):PC (1-16:1, 2-16:1) acyltransferase, mitochondrial membrane (reversible) | cardiolipin (1-16:0, 2-16:1, 3-16:1, 4-16:1) + 1-acylglycerophosphocholine (16:1) → monolysocardiolipin (1-16:0, 2-16:1, 4-16:1) + phosphatidylcholine (1-16:1, 2-16:1) | mitochondrial membrane | 2.3.1.23 | G8BSY4_TETPH | -
MLCL (1-16:0, 2-16:1, 4-16:1):PC (1-18:0, 2-16:1) acyltransferase, mitochondrial membrane | monolysocardiolipin (1-16:0, 2-16:1, 4-16:1) + phosphatidylcholine (1-18:0, 2-16:1) → cardiolipin (1-16:0, 2-16:1, 3-16:1, 4-16:1) + 1-acylglycerophosphocholine (18:0) | mitochondrial membrane | 2.3.1.23 | G8BSY4_TETPH | -
MLCL (1-16:0, 2-16:1, 4-16:1):PC (1-18:0, 2-16:1) acyltransferase, mitochondrial membrane (reversible) | cardiolipin (1-16:0, 2-16:1, 3-16:1, 4-16:1) + 1-acylglycerophosphocholine (18:0) → monolysocardiolipin (1-16:0, 2-16:1, 4-16:1) + phosphatidylcholine (1-18:0, 2-16:1) | mitochondrial membrane | 2.3.1.23 | G8BSY4_TETPH | -
MLCL (1-16:0, 2-16:1, 4-16:1):PC (1-18:1, 2-16:1) acyltransferase, mitochondrial membrane | monolysocardiolipin (1-16:0, 2-16:1, 4-16:1) + phosphatidylcholine (1-18:1, 2-16:1) → cardiolipin (1-16:0, 2-16:1, 3-16:1, 4-16:1) + 1-acylglycerophosphocholine (18:1) | mitochondrial membrane | 2.3.1.23 | G8BSY4_TETPH | -
MLCL (1-16:0, 2-16:1, 4-16:1):PC (1-18:1, 2-16:1) acyltransferase, mitochondrial membrane (reversible) | cardiolipin (1-16:0, 2-16:1, 3-16:1, 4-16:1) + 1-acylglycerophosphocholine (18:1) → monolysocardiolipin (1-16:0, 2-16:1, 4-16:1) + phosphatidylcholine (1-18:1, 2-16:1) | mitochondrial membrane | 2.3.1.23 | G8BSY4_TETPH | -
MLCL (1-16:0, 2-16:1, 4-16:1):PC (1-16:0, 2-18:1) acyltransferase, mitochondrial membrane | monolysocardiolipin (1-16:0, 2-16:1, 4-16:1) + phosphatidylcholine (1-16:0, 2-18:1) → cardiolipin (1-16:0, 2-16:1, 3-18:1, 4-16:1) + 1-acylglycerophosphocholine (16:0) | mitochondrial membrane | 2.3.1.23 | G8BSY4_TETPH | -
MLCL (1-16:0, 2-16:1, 4-16:1):PC (1-16:1, 2-18:1) acyltransferase, mitochondrial membrane (reversible) | cardiolipin (1-16:0, 2-16:1, 3-18:1, 4-16:1) + 1-acylglycerophosphocholine (16:1) → monolysocardiolipin (1-16:0, 2-16:1, 4-16:1) + phosphatidylcholine (1-16:1, 2-18:1) | mitochondrial membrane | 2.3.1.23 | G8BSY4_TETPH | -
MLCL (1-16:0, 2-16:1, 4-16:1):PC (1-16:1, 2-18:1) acyltransferase, mitochondrial membrane | monolysocardiolipin (1-16:0, 2-16:1, 4-16:1) + phosphatidylcholine (1-16:1, 2-18:1) → cardiolipin (1-16:0, 2-16:1, 3-18:1, 4-16:1) + 1-acylglycerophosphocholine (16:1) | mitochondrial membrane | 2.3.1.23 | G8BSY4_TETPH | -
MLCL (1-16:0, 2-16:1, 4-16:1):PC (1-18:0, 2-18:1) acyltransferase, mitochondrial membrane (reversible) | cardiolipin (1-16:0, 2-16:1, 3-18:1, 4-16:1) + 1-acylglycerophosphocholine (18:0) → monolysocardiolipin (1-16:0, 2-16:1, 4-16:1) + phosphatidylcholine (1-18:0, 2-18:1) | mitochondrial membrane | 2.3.1.23 | G8BSY4_TETPH | -
MLCL (1-16:0, 2-16:1, 4-16:1):PC (1-18:1, 2-18:1) acyltransferase, mitochondrial membrane | monolysocardiolipin (1-16:0, 2-16:1, 4-16:1) + phosphatidylcholine (1-18:1, 2-18:1) → cardiolipin (1-16:0, 2-16:1, 3-18:1, 4-16:1) + 1-acylglycerophosphocholine (18:1) | mitochondrial membrane | 2.3.1.23 | G8BSY4_TETPH | -
MLCL (1-16:0, 2-16:1, 4-16:1):PC (1-18:1, 2-18:1) acyltransferase, mitochondrial membrane (reversible) | cardiolipin (1-16:0, 2-16:1, 3-18:1, 4-16:1) + 1-acylglycerophosphocholine (18:1) → monolysocardiolipin (1-16:0, 2-16:1, 4-16:1) + phosphatidylcholine (1-18:1, 2-18:1) | mitochondrial membrane | 2.3.1.23 | G8BSY4_TETPH | -
MLCL (2-18:1, 3-16:0, 4-18:1):PC (1-18:1, 2-18:1) acyltransferase, mitochondrial membrane | monolysocardiolipin (2-18:1, 3-16:0, 4-18:1) + phosphatidylcholine (1-18:1, 2-18:1) → 1-acylglycerophosphocholine (18:1) + cardiolipin (1-18:1, 2-18:1, 3-16:0, 4-18:1) | mitochondrial membrane | 2.3.1.23 | G8BSY4_TETPH | -
MLCL (2-18:1, 3-18:1, 4-16:1):PC (1-18:1, 2-18:1) acyltransferase, mitochondrial membrane (reversible) | 1-acylglycerophosphocholine (18:1) + cardiolipin (1-18:1, 2-18:1, 3-18:1, 4-16:1) → monolysocardiolipin (2-18:1, 3-18:1, 4-16:1) + phosphatidylcholine (1-18:1, 2-18:1) | mitochondrial membrane | 2.3.1.23 | G8BSY4_TETPH | -
MLCL (2-18:1, 3-16:1, 4-18:1):PC (1-18:1, 2-18:1) acyltransferase, mitochondrial membrane | monolysocardiolipin (2-18:1, 3-16:1, 4-18:1) + phosphatidylcholine (1-18:1, 2-18:1) → 1-acylglycerophosphocholine (18:1) + cardiolipin (1-18:1, 2-18:1, 3-16:1, 4-18:1) | mitochondrial membrane | 2.3.1.23 | G8BSY4_TETPH | -
MLCL (2-18:1, 3-16:0, 4-18:1):PC (1-18:1, 2-18:1) acyltransferase, mitochondrial membrane (reversible) | 1-acylglycerophosphocholine (18:1) + cardiolipin (1-18:1, 2-18:1, 3-16:0, 4-18:1) → monolysocardiolipin (2-18:1, 3-16:0, 4-18:1) + phosphatidylcholine (1-18:1, 2-18:1) | mitochondrial membrane | 2.3.1.23 | G8BSY4_TETPH | -
MLCL (1-16:0, 2-16:1, 4-18:1):PC (1-18:1, 2-18:1) acyltransferase, mitochondrial membrane | monolysocardiolipin (1-16:0, 2-16:1, 4-18:1) + phosphatidylcholine (1-18:1, 2-18:1) → 1-acylglycerophosphocholine (18:1) + cardiolipin (1-16:0, 2-16:1, 3-18:1, 4-18:1) | mitochondrial membrane | 2.3.1.23 | G8BSY4_TETPH | -
MLCL (2-18:1, 3-16:1, 4-18:1):PC (1-18:1, 2-18:1) acyltransferase, mitochondrial membrane (reversible) | 1-acylglycerophosphocholine (18:1) + cardiolipin (1-18:1, 2-18:1, 3-16:1, 4-18:1) → monolysocardiolipin (2-18:1, 3-16:1, 4-18:1) + phosphatidylcholine (1-18:1, 2-18:1) | mitochondrial membrane | 2.3.1.23 | G8BSY4_TETPH | -
MLCL (2-18:1, 3-16:1, 4-18:1):PC (1-16:0, 2-18:1) acyltransferase, mitochondrial membrane | monolysocardiolipin (2-18:1, 3-16:1, 4-18:1) + phosphatidylcholine (1-16:0, 2-18:1) → 1-acylglycerophosphocholine (16:0) + cardiolipin (1-18:1, 2-18:1, 3-16:1, 4-18:1) | mitochondrial membrane | 2.3.1.23 | G8BSY4_TETPH | -
MLCL (2-18:1, 3-16:1, 4-18:1):PC (1-16:0, 2-18:1) acyltransferase, mitochondrial membrane (reversible) | 1-acylglycerophosphocholine (16:0) + cardiolipin (1-18:1, 2-18:1, 3-16:1, 4-18:1) → monolysocardiolipin (2-18:1, 3-16:1, 4-18:1) + phosphatidylcholine (1-16:0, 2-18:1) | mitochondrial membrane | 2.3.1.23 | G8BSY4_TETPH | -
MLCL (2-18:1, 3-16:1, 4-18:1):PC (1-16:1, 2-18:1) acyltransferase, mitochondrial membrane | monolysocardiolipin (2-18:1, 3-16:1, 4-18:1) + phosphatidylcholine (1-16:1, 2-18:1) → 1-acylglycerophosphocholine (16:1) + cardiolipin (1-18:1, 2-18:1, 3-16:1, 4-18:1) | mitochondrial membrane | 2.3.1.23 | G8BSY4_TETPH | -
MLCL (2-18:1, 3-16:1, 4-18:1):PC (1-16:1, 2-18:1) acyltransferase, mitochondrial membrane (reversible) | 1-acylglycerophosphocholine (16:1) + cardiolipin (1-18:1, 2-18:1, 3-16:1, 4-18:1) → monolysocardiolipin (2-18:1, 3-16:1, 4-18:1) + phosphatidylcholine (1-16:1, 2-18:1) | mitochondrial membrane | 2.3.1.23 | G8BSY4_TETPH | -
MLCL (1-16:0, 2-16:1, 4-18:1):PC (1-16:1, 2-18:1) acyltransferase, mitochondrial membrane | monolysocardiolipin (1-16:0, 2-16:1, 4-18:1) + phosphatidylcholine (1-16:1, 2-18:1) → 1-acylglycerophosphocholine (16:1) + cardiolipin (1-16:0, 2-16:1, 3-18:1, 4-18:1) | mitochondrial membrane | 2.3.1.23 | G8BSY4_TETPH | -
MLCL (1-16:0, 2-16:1, 4-18:1):PC (1-16:1, 2-16:1) acyltransferase, mitochondrial membrane (reversible) | cardiolipin (1-16:0, 2-16:1, 3-16:1, 4-18:1) + 1-acylglycerophosphocholine (16:1) → monolysocardiolipin (1-16:0, 2-16:1, 4-18:1) + phosphatidylcholine (1-16:1, 2-16:1) | mitochondrial membrane | 2.3.1.23 | G8BSY4_TETPH | -
MLCL (1-16:0, 2-16:1, 4-18:1):PC (1-16:0, 2-16:1) acyltransferase, mitochondrial membrane | monolysocardiolipin (1-16:0, 2-16:1, 4-18:1) + phosphatidylcholine (1-16:0, 2-16:1) → cardiolipin (1-16:0, 2-16:1, 3-16:1, 4-18:1) + 1-acylglycerophosphocholine (16:0) | mitochondrial membrane | 2.3.1.23 | G8BSY4_TETPH | -
CL (1-16:0, 2-16:1, 3-16:1, 4-18:1) phospholipase (1-position), mitochondrial membrane | H2O + cardiolipin (1-16:0, 2-16:1, 3-16:1, 4-18:1) → H+ + palmitate + monolysocardiolipin (2-16:1, 3-16:1, 4-18:1) | mitochondrial membrane | 3.5.1.- | G8C1S1_TETPH | -
MLCL (1-16:0, 2-16:1, 4-18:1):PC (1-16:0, 2-16:1) acyltransferase, mitochondrial membrane (reversible) | cardiolipin (1-16:0, 2-16:1, 3-16:1, 4-18:1) + 1-acylglycerophosphocholine (16:0) → monolysocardiolipin (1-16:0, 2-16:1, 4-18:1) + phosphatidylcholine (1-16:0, 2-16:1) | mitochondrial membrane | 2.3.1.23 | G8BSY4_TETPH | -
MLCL (1-16:0, 2-16:1, 4-18:1):PC (1-16:1, 2-16:1) acyltransferase, mitochondrial membrane | monolysocardiolipin (1-16:0, 2-16:1, 4-18:1) + phosphatidylcholine (1-16:1, 2-16:1) → cardiolipin (1-16:0, 2-16:1, 3-16:1, 4-18:1) + 1-acylglycerophosphocholine (16:1) | mitochondrial membrane | 2.3.1.23 | G8BSY4_TETPH | -
MLCL (1-16:0, 2-16:1, 4-18:1):PC (1-18:0, 2-16:1) acyltransferase, mitochondrial membrane (reversible) | cardiolipin (1-16:0, 2-16:1, 3-16:1, 4-18:1) + 1-acylglycerophosphocholine (18:0) → monolysocardiolipin (1-16:0, 2-16:1, 4-18:1) + phosphatidylcholine (1-18:0, 2-16:1) | mitochondrial membrane | 2.3.1.23 | G8BSY4_TETPH | -
MLCL (1-16:0, 2-16:1, 4-18:1):PC (1-18:0, 2-16:1) acyltransferase, mitochondrial membrane | monolysocardiolipin (1-16:0, 2-16:1, 4-18:1) + phosphatidylcholine (1-18:0, 2-16:1) → cardiolipin (1-16:0, 2-16:1, 3-16:1, 4-18:1) + 1-acylglycerophosphocholine (18:0) | mitochondrial membrane | 2.3.1.23 | G8BSY4_TETPH | -
MLCL (1-16:0, 2-16:1, 4-18:1):PC (1-18:1, 2-16:1) acyltransferase, mitochondrial membrane (reversible) | cardiolipin (1-16:0, 2-16:1, 3-16:1, 4-18:1) + 1-acylglycerophosphocholine (18:1) → monolysocardiolipin (1-16:0, 2-16:1, 4-18:1) + phosphatidylcholine (1-18:1, 2-16:1) | mitochondrial membrane | 2.3.1.23 | G8BSY4_TETPH | -
MLCL (1-16:0, 2-16:1, 4-18:1):PC (1-18:1, 2-16:1) acyltransferase, mitochondrial membrane | monolysocardiolipin (1-16:0, 2-16:1, 4-18:1) + phosphatidylcholine (1-18:1, 2-16:1) → cardiolipin (1-16:0, 2-16:1, 3-16:1, 4-18:1) + 1-acylglycerophosphocholine (18:1) | mitochondrial membrane | 2.3.1.23 | G8BSY4_TETPH | -
MLCL (1-16:0, 2-16:1, 4-18:1):PC (1-18:1, 2-18:1) acyltransferase, mitochondrial membrane (reversible) | 1-acylglycerophosphocholine (18:1) + cardiolipin (1-16:0, 2-16:1, 3-18:1, 4-18:1) → monolysocardiolipin (1-16:0, 2-16:1, 4-18:1) + phosphatidylcholine (1-18:1, 2-18:1) | mitochondrial membrane | 2.3.1.23 | G8BSY4_TETPH | -
MLCL (1-16:0, 2-16:1, 4-18:1):PC (1-16:0, 2-18:1) acyltransferase, mitochondrial membrane | monolysocardiolipin (1-16:0, 2-16:1, 4-18:1) + phosphatidylcholine (1-16:0, 2-18:1) → 1-acylglycerophosphocholine (16:0) + cardiolipin (1-16:0, 2-16:1, 3-18:1, 4-18:1) | mitochondrial membrane | 2.3.1.23 | G8BSY4_TETPH | -
MLCL (1-16:0, 2-16:1, 4-18:1):PC (1-16:0, 2-18:1) acyltransferase, mitochondrial membrane (reversible) | 1-acylglycerophosphocholine (16:0) + cardiolipin (1-16:0, 2-16:1, 3-18:1, 4-18:1) → monolysocardiolipin (1-16:0, 2-16:1, 4-18:1) + phosphatidylcholine (1-16:0, 2-18:1) | mitochondrial membrane | 2.3.1.23 | G8BSY4_TETPH | -
MLCL (1-16:0, 2-16:1, 4-18:1):PC (1-18:0, 2-18:1) acyltransferase, mitochondrial membrane | monolysocardiolipin (1-16:0, 2-16:1, 4-18:1) + phosphatidylcholine (1-18:0, 2-18:1) → 1-acylglycerophosphocholine (18:0) + cardiolipin (1-16:0, 2-16:1, 3-18:1, 4-18:1) | mitochondrial membrane | 2.3.1.23 | G8BSY4_TETPH | -
MLCL (2-18:1, 3-16:0, 4-18:1):PC (1-18:0, 2-18:1) acyltransferase, mitochondrial membrane (reversible) | 1-acylglycerophosphocholine (18:0) + cardiolipin (1-18:1, 2-18:1, 3-16:0, 4-18:1) → monolysocardiolipin (2-18:1, 3-16:0, 4-18:1) + phosphatidylcholine (1-18:0, 2-18:1) | mitochondrial membrane | 2.3.1.23 | G8BSY4_TETPH | -
MLCL (1-16:1, 2-16:1, 4-18:1):PC (1-18:0, 2-18:1) acyltransferase, mitochondrial membrane | monolysocardiolipin (1-16:1, 2-16:1, 4-18:1) + phosphatidylcholine (1-18:0, 2-18:1) → 1-acylglycerophosphocholine (18:0) + cardiolipin (1-16:1, 2-16:1, 3-18:1, 4-18:1) | mitochondrial membrane | 2.3.1.23 | G8BSY4_TETPH | -
MLCL (2-18:1, 3-16:1, 4-18:1):PC (1-18:0, 2-18:1) acyltransferase, mitochondrial membrane (reversible) | 1-acylglycerophosphocholine (18:0) + cardiolipin (1-18:1, 2-18:1, 3-16:1, 4-18:1) → monolysocardiolipin (2-18:1, 3-16:1, 4-18:1) + phosphatidylcholine (1-18:0, 2-18:1) | mitochondrial membrane | 2.3.1.23 | G8BSY4_TETPH | -
MLCL (1-18:0, 2-16:1, 4-16:1):PC (1-18:0, 2-18:1) acyltransferase, mitochondrial membrane | monolysocardiolipin (1-18:0, 2-16:1, 4-16:1) + phosphatidylcholine (1-18:0, 2-18:1) → cardiolipin (1-18:0, 2-16:1, 3-18:1, 4-16:1) + 1-acylglycerophosphocholine (18:0) | mitochondrial membrane | 2.3.1.23 | G8BSY4_TETPH | -
CL (1-18:0, 2-16:1, 3-18:1, 4-16:1) phospholipase (1-position), mitochondrial membrane | H2O + cardiolipin (1-18:0, 2-16:1, 3-18:1, 4-16:1) → H+ + monolysocardiolipin (2-16:1, 3-18:1, 4-16:1) + stearate | mitochondrial membrane | 3.5.1.- | G8C1S1_TETPH | -
MLCL (1-18:0, 2-16:1, 4-16:1):PC (1-16:0, 2-18:1) acyltransferase, mitochondrial membrane (reversible) | cardiolipin (1-18:0, 2-16:1, 3-18:1, 4-16:1) + 1-acylglycerophosphocholine (16:0) → monolysocardiolipin (1-18:0, 2-16:1, 4-16:1) + phosphatidylcholine (1-16:0, 2-18:1) | mitochondrial membrane | 2.3.1.23 | G8BSY4_TETPH | -
MLCL (1-18:0, 2-16:1, 4-16:1):PC (1-16:0, 2-16:1) acyltransferase, mitochondrial membrane | monolysocardiolipin (1-18:0, 2-16:1, 4-16:1) + phosphatidylcholine (1-16:0, 2-16:1) → cardiolipin (1-18:0, 2-16:1, 3-16:1, 4-16:1) + 1-acylglycerophosphocholine (16:0) | mitochondrial membrane | 2.3.1.23 | G8BSY4_TETPH | -
CL (1-18:0, 2-16:1, 3-16:1, 4-16:1) phospholipase (1-position), mitochondrial membrane | H2O + cardiolipin (1-18:0, 2-16:1, 3-16:1, 4-16:1) → H+ + monolysocardiolipin (2-16:1, 3-16:1, 4-16:1) + stearate | mitochondrial membrane | 3.5.1.- | G8C1S1_TETPH | -
MLCL (1-18:0, 2-16:1, 4-16:1):PC (1-16:0, 2-16:1) acyltransferase, mitochondrial membrane (reversible) | cardiolipin (1-18:0, 2-16:1, 3-16:1, 4-16:1) + 1-acylglycerophosphocholine (16:0) → monolysocardiolipin (1-18:0, 2-16:1, 4-16:1) + phosphatidylcholine (1-16:0, 2-16:1) | mitochondrial membrane | 2.3.1.23 | G8BSY4_TETPH | -
MLCL (1-18:0, 2-16:1, 4-16:1):PC (1-16:1, 2-16:1) acyltransferase, mitochondrial membrane | monolysocardiolipin (1-18:0, 2-16:1, 4-16:1) + phosphatidylcholine (1-16:1, 2-16:1) → cardiolipin (1-18:0, 2-16:1, 3-16:1, 4-16:1) + 1-acylglycerophosphocholine (16:1) | mitochondrial membrane | 2.3.1.23 | G8BSY4_TETPH | -
MLCL (1-18:0, 2-16:1, 4-16:1):PC (1-16:1, 2-16:1) acyltransferase, mitochondrial membrane (reversible) | cardiolipin (1-18:0, 2-16:1, 3-16:1, 4-16:1) + 1-acylglycerophosphocholine (16:1) → monolysocardiolipin (1-18:0, 2-16:1, 4-16:1) + phosphatidylcholine (1-16:1, 2-16:1) | mitochondrial membrane | 2.3.1.23 | G8BSY4_TETPH | -
MLCL (1-18:0, 2-16:1, 4-16:1):PC (1-18:0, 2-16:1) acyltransferase, mitochondrial membrane | monolysocardiolipin (1-18:0, 2-16:1, 4-16:1) + phosphatidylcholine (1-18:0, 2-16:1) → cardiolipin (1-18:0, 2-16:1, 3-16:1, 4-16:1) + 1-acylglycerophosphocholine (18:0) | mitochondrial membrane | 2.3.1.23 | G8BSY4_TETPH | -
MLCL (1-18:0, 2-16:1, 4-16:1):PC (1-18:0, 2-16:1) acyltransferase, mitochondrial membrane (reversible) | cardiolipin (1-18:0, 2-16:1, 3-16:1, 4-16:1) + 1-acylglycerophosphocholine (18:0) → monolysocardiolipin (1-18:0, 2-16:1, 4-16:1) + phosphatidylcholine (1-18:0, 2-16:1) | mitochondrial membrane | 2.3.1.23 | G8BSY4_TETPH | -
MLCL (1-18:0, 2-16:1, 4-16:1):PC (1-18:1, 2-16:1) acyltransferase, mitochondrial membrane | monolysocardiolipin (1-18:0, 2-16:1, 4-16:1) + phosphatidylcholine (1-18:1, 2-16:1) → cardiolipin (1-18:0, 2-16:1, 3-16:1, 4-16:1) + 1-acylglycerophosphocholine (18:1) | mitochondrial membrane | 2.3.1.23 | G8BSY4_TETPH | -
MLCL (1-18:0, 2-16:1, 4-16:1):PC (1-18:1, 2-16:1) acyltransferase, mitochondrial membrane (reversible) | cardiolipin (1-18:0, 2-16:1, 3-16:1, 4-16:1) + 1-acylglycerophosphocholine (18:1) → monolysocardiolipin (1-18:0, 2-16:1, 4-16:1) + phosphatidylcholine (1-18:1, 2-16:1) | mitochondrial membrane | 2.3.1.23 | G8BSY4_TETPH | -
MLCL (1-18:0, 2-16:1, 4-16:1):PC (1-16:0, 2-18:1) acyltransferase, mitochondrial membrane | monolysocardiolipin (1-18:0, 2-16:1, 4-16:1) + phosphatidylcholine (1-16:0, 2-18:1) → cardiolipin (1-18:0, 2-16:1, 3-18:1, 4-16:1) + 1-acylglycerophosphocholine (16:0) | mitochondrial membrane | 2.3.1.23 | G8BSY4_TETPH | -
MLCL (1-18:0, 2-16:1, 4-16:1):PC (1-16:1, 2-18:1) acyltransferase, mitochondrial membrane (reversible) | cardiolipin (1-18:0, 2-16:1, 3-18:1, 4-16:1) + 1-acylglycerophosphocholine (16:1) → monolysocardiolipin (1-18:0, 2-16:1, 4-16:1) + phosphatidylcholine (1-16:1, 2-18:1) | mitochondrial membrane | 2.3.1.23 | G8BSY4_TETPH | -
MLCL (1-18:0, 2-16:1, 4-16:1):PC (1-16:1, 2-18:1) acyltransferase, mitochondrial membrane | monolysocardiolipin (1-18:0, 2-16:1, 4-16:1) + phosphatidylcholine (1-16:1, 2-18:1) → cardiolipin (1-18:0, 2-16:1, 3-18:1, 4-16:1) + 1-acylglycerophosphocholine (16:1) | mitochondrial membrane | 2.3.1.23 | G8BSY4_TETPH | -
MLCL (1-18:0, 2-16:1, 4-16:1):PC (1-18:0, 2-18:1) acyltransferase, mitochondrial membrane (reversible) | cardiolipin (1-18:0, 2-16:1, 3-18:1, 4-16:1) + 1-acylglycerophosphocholine (18:0) → monolysocardiolipin (1-18:0, 2-16:1, 4-16:1) + phosphatidylcholine (1-18:0, 2-18:1) | mitochondrial membrane | 2.3.1.23 | G8BSY4_TETPH | -
MLCL (1-18:0, 2-16:1, 4-16:1):PC (1-18:1, 2-18:1) acyltransferase, mitochondrial membrane | monolysocardiolipin (1-18:0, 2-16:1, 4-16:1) + phosphatidylcholine (1-18:1, 2-18:1) → cardiolipin (1-18:0, 2-16:1, 3-18:1, 4-16:1) + 1-acylglycerophosphocholine (18:1) | mitochondrial membrane | 2.3.1.23 | G8BSY4_TETPH | -
MLCL (1-18:0, 2-16:1, 4-16:1):PC (1-18:1, 2-18:1) acyltransferase, mitochondrial membrane (reversible) | cardiolipin (1-18:0, 2-16:1, 3-18:1, 4-16:1) + 1-acylglycerophosphocholine (18:1) → monolysocardiolipin (1-18:0, 2-16:1, 4-16:1) + phosphatidylcholine (1-18:1, 2-18:1) | mitochondrial membrane | 2.3.1.23 | G8BSY4_TETPH | -
MLCL (1-16:1, 2-16:1, 4-18:1):PC (1-18:1, 2-18:1) acyltransferase, mitochondrial membrane | monolysocardiolipin (1-16:1, 2-16:1, 4-18:1) + phosphatidylcholine (1-18:1, 2-18:1) → 1-acylglycerophosphocholine (18:1) + cardiolipin (1-16:1, 2-16:1, 3-18:1, 4-18:1) | mitochondrial membrane | 2.3.1.23 | G8BSY4_TETPH | -
MLCL (1-16:1, 2-16:1, 4-18:1):PC (1-18:1, 2-18:1) acyltransferase, mitochondrial membrane (reversible) | 1-acylglycerophosphocholine (18:1) + cardiolipin (1-16:1, 2-16:1, 3-18:1, 4-18:1) → monolysocardiolipin (1-16:1, 2-16:1, 4-18:1) + phosphatidylcholine (1-18:1, 2-18:1) | mitochondrial membrane | 2.3.1.23 | G8BSY4_TETPH | -
MLCL (1-16:1, 2-16:1, 4-18:1):PC (1-16:1, 2-18:1) acyltransferase, mitochondrial membrane | monolysocardiolipin (1-16:1, 2-16:1, 4-18:1) + phosphatidylcholine (1-16:1, 2-18:1) → 1-acylglycerophosphocholine (16:1) + cardiolipin (1-16:1, 2-16:1, 3-18:1, 4-18:1) | mitochondrial membrane | 2.3.1.23 | G8BSY4_TETPH | -
MLCL (1-16:0, 2-16:1, 4-18:1):PC (1-16:1, 2-18:1) acyltransferase, mitochondrial membrane (reversible) | 1-acylglycerophosphocholine (16:1) + cardiolipin (1-16:0, 2-16:1, 3-18:1, 4-18:1) → monolysocardiolipin (1-16:0, 2-16:1, 4-18:1) + phosphatidylcholine (1-16:1, 2-18:1) | mitochondrial membrane | 2.3.1.23 | G8BSY4_TETPH | -
MLCL (1-18:0, 2-16:1, 4-18:1):PC (1-16:1, 2-18:1) acyltransferase, mitochondrial membrane | monolysocardiolipin (1-18:0, 2-16:1, 4-18:1) + phosphatidylcholine (1-16:1, 2-18:1) → 1-acylglycerophosphocholine (16:1) + cardiolipin (1-18:0, 2-16:1, 3-18:1, 4-18:1) | mitochondrial membrane | 2.3.1.23 | G8BSY4_TETPH | -
MLCL (1-16:1, 2-16:1, 4-18:1):PC (1-16:1, 2-18:1) acyltransferase, mitochondrial membrane (reversible) | 1-acylglycerophosphocholine (16:1) + cardiolipin (1-16:1, 2-16:1, 3-18:1, 4-18:1) → monolysocardiolipin (1-16:1, 2-16:1, 4-18:1) + phosphatidylcholine (1-16:1, 2-18:1) | mitochondrial membrane | 2.3.1.23 | G8BSY4_TETPH | -
MLCL (1-18:1, 2-16:1, 4-18:1):PC (1-16:1, 2-18:1) acyltransferase, mitochondrial membrane | monolysocardiolipin (1-18:1, 2-16:1, 4-18:1) + phosphatidylcholine (1-16:1, 2-18:1) → 1-acylglycerophosphocholine (16:1) + cardiolipin (1-18:1, 2-16:1, 3-18:1, 4-18:1) | mitochondrial membrane | 2.3.1.23 | G8BSY4_TETPH | -
MLCL (1-18:0, 2-16:1, 4-18:1):PC (1-16:1, 2-16:1) acyltransferase, mitochondrial membrane (reversible) | cardiolipin (1-18:0, 2-16:1, 3-16:1, 4-18:1) + 1-acylglycerophosphocholine (16:1) → monolysocardiolipin (1-18:0, 2-16:1, 4-18:1) + phosphatidylcholine (1-16:1, 2-16:1) | mitochondrial membrane | 2.3.1.23 | G8BSY4_TETPH | -
MLCL (1-18:0, 2-16:1, 4-18:1):PC (1-16:0, 2-16:1) acyltransferase, mitochondrial membrane | monolysocardiolipin (1-18:0, 2-16:1, 4-18:1) + phosphatidylcholine (1-16:0, 2-16:1) → cardiolipin (1-18:0, 2-16:1, 3-16:1, 4-18:1) + 1-acylglycerophosphocholine (16:0) | mitochondrial membrane | 2.3.1.23 | G8BSY4_TETPH | -
CL (1-18:0, 2-16:1, 3-16:1, 4-18:1) phospholipase (1-position), mitochondrial membrane | H2O + cardiolipin (1-18:0, 2-16:1, 3-16:1, 4-18:1) → H+ + monolysocardiolipin (2-16:1, 3-16:1, 4-18:1) + stearate | mitochondrial membrane | 3.5.1.- | G8C1S1_TETPH | -
MLCL (1-18:0, 2-16:1, 4-18:1):PC (1-16:0, 2-16:1) acyltransferase, mitochondrial membrane (reversible) | cardiolipin (1-18:0, 2-16:1, 3-16:1, 4-18:1) + 1-acylglycerophosphocholine (16:0) → monolysocardiolipin (1-18:0, 2-16:1, 4-18:1) + phosphatidylcholine (1-16:0, 2-16:1) | mitochondrial membrane | 2.3.1.23 | G8BSY4_TETPH | -
MLCL (1-18:0, 2-16:1, 4-18:1):PC (1-16:1, 2-16:1) acyltransferase, mitochondrial membrane | monolysocardiolipin (1-18:0, 2-16:1, 4-18:1) + phosphatidylcholine (1-16:1, 2-16:1) → cardiolipin (1-18:0, 2-16:1, 3-16:1, 4-18:1) + 1-acylglycerophosphocholine (16:1) | mitochondrial membrane | 2.3.1.23 | G8BSY4_TETPH | -
MLCL (1-18:0, 2-16:1, 4-18:1):PC (1-18:0, 2-16:1) acyltransferase, mitochondrial membrane (reversible) | cardiolipin (1-18:0, 2-16:1, 3-16:1, 4-18:1) + 1-acylglycerophosphocholine (18:0) → monolysocardiolipin (1-18:0, 2-16:1, 4-18:1) + phosphatidylcholine (1-18:0, 2-16:1) | mitochondrial membrane | 2.3.1.23 | G8BSY4_TETPH | -
MLCL (1-18:0, 2-16:1, 4-18:1):PC (1-18:0, 2-16:1) acyltransferase, mitochondrial membrane | monolysocardiolipin (1-18:0, 2-16:1, 4-18:1) + phosphatidylcholine (1-18:0, 2-16:1) → cardiolipin (1-18:0, 2-16:1, 3-16:1, 4-18:1) + 1-acylglycerophosphocholine (18:0) | mitochondrial membrane | 2.3.1.23 | G8BSY4_TETPH | -
MLCL (1-18:0, 2-16:1, 4-18:1):PC (1-18:1, 2-16:1) acyltransferase, mitochondrial membrane (reversible) | cardiolipin (1-18:0, 2-16:1, 3-16:1, 4-18:1) + 1-acylglycerophosphocholine (18:1) → monolysocardiolipin (1-18:0, 2-16:1, 4-18:1) + phosphatidylcholine (1-18:1, 2-16:1) | mitochondrial membrane | 2.3.1.23 | G8BSY4_TETPH | -
MLCL (1-18:0, 2-16:1, 4-18:1):PC (1-18:1, 2-16:1) acyltransferase, mitochondrial membrane | monolysocardiolipin (1-18:0, 2-16:1, 4-18:1) + phosphatidylcholine (1-18:1, 2-16:1) → cardiolipin (1-18:0, 2-16:1, 3-16:1, 4-18:1) + 1-acylglycerophosphocholine (18:1) | mitochondrial membrane | 2.3.1.23 | G8BSY4_TETPH | -
MLCL (1-18:0, 2-16:1, 4-18:1):PC (1-18:1, 2-18:1) acyltransferase, mitochondrial membrane (reversible) | 1-acylglycerophosphocholine (18:1) + cardiolipin (1-18:0, 2-16:1, 3-18:1, 4-18:1) → monolysocardiolipin (1-18:0, 2-16:1, 4-18:1) + phosphatidylcholine (1-18:1, 2-18:1) | mitochondrial membrane | 2.3.1.23 | G8BSY4_TETPH | -
MLCL (1-18:0, 2-16:1, 4-18:1):PC (1-16:0, 2-18:1) acyltransferase, mitochondrial membrane | monolysocardiolipin (1-18:0, 2-16:1, 4-18:1) + phosphatidylcholine (1-16:0, 2-18:1) → 1-acylglycerophosphocholine (16:0) + cardiolipin (1-18:0, 2-16:1, 3-18:1, 4-18:1) | mitochondrial membrane | 2.3.1.23 | G8BSY4_TETPH | -
MLCL (1-16:1, 2-16:1, 4-18:1):PC (1-16:0, 2-18:1) acyltransferase, mitochondrial membrane (reversible) | 1-acylglycerophosphocholine (16:0) + cardiolipin (1-16:1, 2-16:1, 3-18:1, 4-18:1) → monolysocardiolipin (1-16:1, 2-16:1, 4-18:1) + phosphatidylcholine (1-16:0, 2-18:1) | mitochondrial membrane | 2.3.1.23 | G8BSY4_TETPH | -
MLCL (1-16:0, 2-18:1, 4-16:1):PC (1-16:0, 2-18:1) acyltransferase, mitochondrial membrane | monolysocardiolipin (1-16:0, 2-18:1, 4-16:1) + phosphatidylcholine (1-16:0, 2-18:1) → cardiolipin (1-16:0, 2-18:1, 3-18:1, 4-16:1) + 1-acylglycerophosphocholine (16:0) | mitochondrial membrane | 2.3.1.23 | G8BSY4_TETPH | -
CL (1-16:0, 2-18:1, 3-18:1, 4-16:1) phospholipase (1-position), mitochondrial membrane | H2O + cardiolipin (1-16:0, 2-18:1, 3-18:1, 4-16:1) → H+ + palmitate + monolysocardiolipin (2-18:1, 3-18:1, 4-16:1) | mitochondrial membrane | 3.5.1.- | G8C1S1_TETPH | -
MLCL (1-16:0, 2-18:1, 4-16:1):PC (1-16:0, 2-18:1) acyltransferase, mitochondrial membrane (reversible) | cardiolipin (1-16:0, 2-18:1, 3-18:1, 4-16:1) + 1-acylglycerophosphocholine (16:0) → monolysocardiolipin (1-16:0, 2-18:1, 4-16:1) + phosphatidylcholine (1-16:0, 2-18:1) | mitochondrial membrane | 2.3.1.23 | G8BSY4_TETPH | -
MLCL (1-16:0, 2-18:1, 4-16:1):PC (1-16:0, 2-16:1) acyltransferase, mitochondrial membrane | monolysocardiolipin (1-16:0, 2-18:1, 4-16:1) + phosphatidylcholine (1-16:0, 2-16:1) → cardiolipin (1-16:0, 2-18:1, 3-16:1, 4-16:1) + 1-acylglycerophosphocholine (16:0) | mitochondrial membrane | 2.3.1.23 | G8BSY4_TETPH | -
CL (1-16:0, 2-18:1, 3-16:1, 4-16:1) phospholipase (1-position), mitochondrial membrane | H2O + cardiolipin (1-16:0, 2-18:1, 3-16:1, 4-16:1) → H+ + palmitate + monolysocardiolipin (2-18:1, 3-16:1, 4-16:1) | mitochondrial membrane | 3.5.1.- | G8C1S1_TETPH | -
MLCL (1-16:0, 2-18:1, 4-16:1):PC (1-16:0, 2-16:1) acyltransferase, mitochondrial membrane (reversible) | cardiolipin (1-16:0, 2-18:1, 3-16:1, 4-16:1) + 1-acylglycerophosphocholine (16:0) → monolysocardiolipin (1-16:0, 2-18:1, 4-16:1) + phosphatidylcholine (1-16:0, 2-16:1) | mitochondrial membrane | 2.3.1.23 | G8BSY4_TETPH | -
MLCL (1-16:0, 2-18:1, 4-16:1):PC (1-16:1, 2-16:1) acyltransferase, mitochondrial membrane | monolysocardiolipin (1-16:0, 2-18:1, 4-16:1) + phosphatidylcholine (1-16:1, 2-16:1) → cardiolipin (1-16:0, 2-18:1, 3-16:1, 4-16:1) + 1-acylglycerophosphocholine (16:1) | mitochondrial membrane | 2.3.1.23 | G8BSY4_TETPH | -
MLCL (1-16:0, 2-18:1, 4-16:1):PC (1-16:1, 2-16:1) acyltransferase, mitochondrial membrane (reversible) | cardiolipin (1-16:0, 2-18:1, 3-16:1, 4-16:1) + 1-acylglycerophosphocholine (16:1) → monolysocardiolipin (1-16:0, 2-18:1, 4-16:1) + phosphatidylcholine (1-16:1, 2-16:1) | mitochondrial membrane | 2.3.1.23 | G8BSY4_TETPH | -
MLCL (1-16:0, 2-18:1, 4-16:1):PC (1-18:0, 2-16:1) acyltransferase, mitochondrial membrane | monolysocardiolipin (1-16:0, 2-18:1, 4-16:1) + phosphatidylcholine (1-18:0, 2-16:1) → cardiolipin (1-16:0, 2-18:1, 3-16:1, 4-16:1) + 1-acylglycerophosphocholine (18:0) | mitochondrial membrane | 2.3.1.23 | G8BSY4_TETPH | -
MLCL (1-16:0, 2-18:1, 4-16:1):PC (1-18:0, 2-16:1) acyltransferase, mitochondrial membrane (reversible) | cardiolipin (1-16:0, 2-18:1, 3-16:1, 4-16:1) + 1-acylglycerophosphocholine (18:0) → monolysocardiolipin (1-16:0, 2-18:1, 4-16:1) + phosphatidylcholine (1-18:0, 2-16:1) | mitochondrial membrane | 2.3.1.23 | G8BSY4_TETPH | -
MLCL (1-16:0, 2-18:1, 4-16:1):PC (1-18:1, 2-16:1) acyltransferase, mitochondrial membrane | monolysocardiolipin (1-16:0, 2-18:1, 4-16:1) + phosphatidylcholine (1-18:1, 2-16:1) → cardiolipin (1-16:0, 2-18:1, 3-16:1, 4-16:1) + 1-acylglycerophosphocholine (18:1) | mitochondrial membrane | 2.3.1.23 | G8BSY4_TETPH | -
MLCL (1-16:0, 2-18:1, 4-16:1):PC (1-18:1, 2-16:1) acyltransferase, mitochondrial membrane (reversible) | cardiolipin (1-16:0, 2-18:1, 3-16:1, 4-16:1) + 1-acylglycerophosphocholine (18:1) → monolysocardiolipin (1-16:0, 2-18:1, 4-16:1) + phosphatidylcholine (1-18:1, 2-16:1) | mitochondrial membrane | 2.3.1.23 | G8BSY4_TETPH | -
MLCL (1-16:0, 2-18:1, 4-16:1):PC (1-16:1, 2-18:1) acyltransferase, mitochondrial membrane | monolysocardiolipin (1-16:0, 2-18:1, 4-16:1) + phosphatidylcholine (1-16:1, 2-18:1) → cardiolipin (1-16:0, 2-18:1, 3-18:1, 4-16:1) + 1-acylglycerophosphocholine (16:1) | mitochondrial membrane | 2.3.1.23 | G8BSY4_TETPH | -
MLCL (1-16:0, 2-18:1, 4-16:1):PC (1-16:1, 2-18:1) acyltransferase, mitochondrial membrane (reversible) | cardiolipin (1-16:0, 2-18:1, 3-18:1, 4-16:1) + 1-acylglycerophosphocholine (16:1) → monolysocardiolipin (1-16:0, 2-18:1, 4-16:1) + phosphatidylcholine (1-16:1, 2-18:1) | mitochondrial membrane | 2.3.1.23 | G8BSY4_TETPH | -
MLCL (1-16:0, 2-18:1, 4-16:1):PC (1-18:0, 2-18:1) acyltransferase, mitochondrial membrane | monolysocardiolipin (1-16:0, 2-18:1, 4-16:1) + phosphatidylcholine (1-18:0, 2-18:1) → cardiolipin (1-16:0, 2-18:1, 3-18:1, 4-16:1) + 1-acylglycerophosphocholine (18:0) | mitochondrial membrane | 2.3.1.23 | G8BSY4_TETPH | -
MLCL (1-16:0, 2-18:1, 4-16:1):PC (1-18:0, 2-18:1) acyltransferase, mitochondrial membrane (reversible) | cardiolipin (1-16:0, 2-18:1, 3-18:1, 4-16:1) + 1-acylglycerophosphocholine (18:0) → monolysocardiolipin (1-16:0, 2-18:1, 4-16:1) + phosphatidylcholine (1-18:0, 2-18:1) | mitochondrial membrane | 2.3.1.23 | G8BSY4_TETPH | -
MLCL (1-16:0, 2-18:1, 4-16:1):PC (1-18:1, 2-18:1) acyltransferase, mitochondrial membrane | monolysocardiolipin (1-16:0, 2-18:1, 4-16:1) + phosphatidylcholine (1-18:1, 2-18:1) → cardiolipin (1-16:0, 2-18:1, 3-18:1, 4-16:1) + 1-acylglycerophosphocholine (18:1) | mitochondrial membrane | 2.3.1.23 | G8BSY4_TETPH | -
MLCL (1-16:0, 2-18:1, 4-16:1):PC (1-18:1, 2-18:1) acyltransferase, mitochondrial membrane (reversible) | cardiolipin (1-16:0, 2-18:1, 3-18:1, 4-16:1) + 1-acylglycerophosphocholine (18:1) → monolysocardiolipin (1-16:0, 2-18:1, 4-16:1) + phosphatidylcholine (1-18:1, 2-18:1) | mitochondrial membrane | 2.3.1.23 | G8BSY4_TETPH | -
MLCL (1-18:0, 2-16:1, 4-18:1):PC (1-18:1, 2-18:1) acyltransferase, mitochondrial membrane | monolysocardiolipin (1-18:0, 2-16:1, 4-18:1) + phosphatidylcholine (1-18:1, 2-18:1) → 1-acylglycerophosphocholine (18:1) + cardiolipin (1-18:0, 2-16:1, 3-18:1, 4-18:1) | mitochondrial membrane | 2.3.1.23 | G8BSY4_TETPH | -
MLCL (1-18:1, 2-16:1, 4-18:1):PC (1-18:1, 2-18:1) acyltransferase, mitochondrial membrane (reversible) | 1-acylglycerophosphocholine (18:1) + cardiolipin (1-18:1, 2-16:1, 3-18:1, 4-18:1) → monolysocardiolipin (1-18:1, 2-16:1, 4-18:1) + phosphatidylcholine (1-18:1, 2-18:1) | mitochondrial membrane | 2.3.1.23 | G8BSY4_TETPH | -